Valine, leucine, and isoleucine metabolism in Bifidobacterium animalis ERR2221337
Subsystem of AGORA2 Bifidobacterium animalis ERR2221337, a genome-scale metabolic model of Bifidobacterium animalis ERR2221337, version 2.01. It holds 20 reactions and 10 genes.

- (R)-2,3-Dihydroxy-3-methylpentanoate + NADP+ <=> (R)-3-Hydroxy-3-methyl-2-oxopentanoate + H+ + NADPH in the cytosol. (R)-2,3-Dihydroxy-3-methylpentanoate:NADP+ oxidoreductase (EC 1.1.1.86), encoded by ERR2221337.contigs.RAST.CDS.690.
- (S)-2-Aceto-2-hydroxybutanoate <=> (R)-3-Hydroxy-3-methyl-2-oxopentanoate in the cytosol. (S)-2-Aceto-2-hydroxybutanoate isomerase (EC 1.1.1.86, 5.4.99.3), encoded by ERR2221337.contigs.RAST.CDS.690.
- (R)-2,3-Dihydroxy-3-methylbutanoate => 3-methyl-2-oxobutanoate + H2O in the cytosol. dihydroxy-acid dehydratase (2,3-dihydroxy-3-methylbutanoate) (EC 4.2.1.9), encoded by ERR2221337.contigs.RAST.CDS.1539.
- 3-Carboxy-3-hydroxy-4-methylpentanoate + CoA + H+ <=> 3-methyl-2-oxobutanoate + Acetyl-CoA + H2O in the cytosol. 3-methyl-2-oxobutanoate synthase (EC 2.3.3.13, 4.1.3.12), encoded by ERR2221337.contigs.RAST.CDS.612.
- 2-Oxoglutarate + L-valine <=> 3-methyl-2-oxobutanoate + L-glutamate in the cytosol. Valine Transaminase (EC 2.6.1.42, 2.6.1.6), encoded by ERR2221337.contigs.RAST.CDS.1278.
- Pyruvate + L-valine <=> 3-methyl-2-oxobutanoate + L-alanine in the cytosol. Valine-pyruvate aminotransferase, reversible (EC 2.6.1.66), encoded by ERR2221337.contigs.RAST.CDS.498.
- 2-Oxoglutarate + L-isoleucine <=> 3-methyl-2-oxopentanoate + L-glutamate in the cytosol. Isoleucine Transaminase (EC 2.6.1.42), encoded by ERR2221337.contigs.RAST.CDS.1278.
- 3-methyl-2-oxopentanoate + CoA + NAD+ => 2-methylbutanoyl-CoA(4-) + CO2 + NADH in the cytosol. 2-oxoisovalerate dehydrogenase (acylating; 3-methyl-2-oxopentanoate) (EC 1.2.1.25), no gene assigned.
- 2-Oxoglutarate + L-leucine <=> 4-methyl-2-oxopentanoate + L-glutamate in the cytosol. Leucine Transaminase (EC 2.6.1.42, 2.6.1.6, 2.6.1.67), encoded by ERR2221337.contigs.RAST.CDS.1278.
- 4-methyl-2-oxopentanoate + CoA + NAD+ <=> CO2 + Isovaleryl-CoA + NADH in the cytosol. 2-oxoisovalerate dehydrogenase (acylating; 4-methyl-2-oxopentaoate) (EC 1.2.1.25), no gene assigned.
- (R)-2,3-Dihydroxy-3-methylpentanoate => 3-methyl-2-oxopentanoate + H2O in the cytosol. Dihydroxy-acid dehydratase (2,3-dihydroxy-3-methylpentanoate) (EC 4.2.1.9), encoded by ERR2221337.contigs.RAST.CDS.1539.
- 3-Carboxy-2-hydroxy-4-methylpentanoate + NAD+ <=> 3-Carboxy-4-methyl-2-oxopentanoate + H+ + NADH in the cytosol. 3-isopropylmalate dehydrogenase (EC 1.1.1.85), encoded by ERR2221337.contigs.RAST.CDS.542.
- 3-Carboxy-2-hydroxy-4-methylpentanoate <=> 2-Isopropylmaleate + H2O in the cytosol. 3-isopropylmalate dehydratase (EC 4.2.1.33), encoded by ERR2221337.contigs.RAST.CDS.776 or ERR2221337.contigs.RAST.CDS.775 or (ERR2221337.contigs.RAST.CDS.776 and ERR2221337.contigs.RAST.CDS.775).
- 2-Isopropylmaleate + H2O <=> 3-Carboxy-3-hydroxy-4-methylpentanoate in the cytosol. 2-isopropylmalate hydratase (EC 4.2.1.33), encoded by ERR2221337.contigs.RAST.CDS.776 or ERR2221337.contigs.RAST.CDS.775 or (ERR2221337.contigs.RAST.CDS.775 and ERR2221337.contigs.RAST.CDS.776).
- (R)-2,3-Dihydroxy-3-methylbutanoate + NADP+ <=> (S)-2-Acetolactate + H+ + NADPH in the cytosol. ketol-acid reductoisomerase (2,3-dihydroxy-3-methylbutanoate) (EC 1.1.1.86), encoded by ERR2221337.contigs.RAST.CDS.690.
- (S)-2-Acetolactate + Thiamine diphosphate <=> Hydroxy ethyl Thiamin diphosphate + Pyruvate in the cytosol. 2-Acetolactate pyruvate-lyase (carboxylating) (EC 2.2.1.6), encoded by ERR2221337.contigs.RAST.CDS.811 and ERR2221337.contigs.RAST.CDS.810.
- 2-Oxobutanoate + Hydroxy ethyl Thiamin diphosphate <=> (S)-2-Aceto-2-hydroxybutanoate + Thiamine diphosphate in the cytosol. (S)-2-Aceto-2-hydroxybutanoate pyruvate-lyase (carboxylating) (EC 2.2.1.6), encoded by ERR2221337.contigs.RAST.CDS.811 and ERR2221337.contigs.RAST.CDS.810.
- H+ + Pyruvate + Thiamine diphosphate => CO2 + Hydroxy ethyl Thiamin diphosphate in the cytosol. pyruvatethiamin diphosphate acetaldehydetransferase (EC 2.2.1.6), encoded by ERR2221337.contigs.RAST.CDS.811 and ERR2221337.contigs.RAST.CDS.810.
- (S)-2-Acetolactate <=> 2-Oxo-3-hydroxyisovalerate in the cytosol. (S)-2-Acetolactate isomerase (EC 5.4.99.3, 1.1.1.86), encoded by ERR2221337.contigs.RAST.CDS.690.
- (R)-2,3-Dihydroxy-3-methylbutanoate + NADP+ <=> 2-Oxo-3-hydroxyisovalerate + H+ + NADPH in the cytosol. ketol-acid reductoisomerase (2,3-dihydroxy-3-methylbutanoate) (EC 1.1.1.86), encoded by ERR2221337.contigs.RAST.CDS.690.

Genes: ERR2221337.contigs.RAST.CDS.690, ERR2221337.contigs.RAST.CDS.612, ERR2221337.contigs.RAST.CDS.811, ERR2221337.contigs.RAST.CDS.810, ERR2221337.contigs.RAST.CDS.1539, ERR2221337.contigs.RAST.CDS.1278, ERR2221337.contigs.RAST.CDS.542, ERR2221337.contigs.RAST.CDS.776, ERR2221337.contigs.RAST.CDS.775, ERR2221337.contigs.RAST.CDS.498